MapMan bin: Chromatin organisation > nucleosome remodeling > SWI/SNF chromatin remodeling complexes > plant-specific components > component G2481-1
Species: Oryza sativa ssp. japonica
Database: MapMan bin assignment (PLAZA 5.0)
Identifier: 12.4.1.3.2
Parent bin: Chromatin organisation > nucleosome remodeling > SWI/SNF chromatin remodeling complexes > plant-specific components

Genes assigned to this bin (1):
- LOC4349371 (uncharacterized LOC4349371)
